Urea cycle in Fonsecaea monophora

Class: Nitrogen metabolism. Proteins placed by automatic annotation (unreviewed entries).

Sub-pathway: L-ornithine and urea from L-arginine
Step 1 of 1: arginase (EC 3.5.3.1). Genes: AYO21_05480 (A0A177F7K1)
  L-arginine + H2O = urea + L-ornithine [RHEA:20569]
